Organism: Glycine max
Source: MapMan bin assignment (PLAZA 5.0)

Genes assigned to this bin (2):
- LOC100784201 (DAR GTPase 3, chloroplastic-like)
- LOC100797224 (DAR GTPase 3, chloroplastic)

MapMan bin: Protein biosynthesis > organelle machinery > plastidial ribosome > plastidial ribosome-associated proteins > ribosome biogenesis GTPase (RgbA)
Identifier: 17.7.2.3.7
Parent bin: Protein biosynthesis > organelle machinery > plastidial ribosome > plastidial ribosome-associated proteins
